A KEGG organism pathway
Organism: Alloyangia pacifica (Prokaryotes > Bacteria > Alphaproteobacteria > Alloyangia)
Genes are placed on KEGG's reference pathway by orthology. The organism may not use every step.
Only part of this genome's gene assignments is listed here.

[Reactions]
- L-Tyrosine => L-Tyrosyl-tRNA(Tyr). ATP + L-Tyrosine + tRNA(Tyr) <=> AMP + Diphosphate + L-Tyrosyl-tRNA(Tyr) (R02918, EC 6.1.1.1). Catalysed by tyrosyl-tRNA synthetase: CEW88_06675.
- L-Alanine => L-Alanyl-tRNA. ATP + L-Alanine + tRNA(Ala) <=> AMP + Diphosphate + L-Alanyl-tRNA (R03038, EC 6.1.1.7). Catalysed by alanyl-tRNA synthetase: CEW88_08825.
- L-Arginine => L-Arginyl-tRNA(Arg). ATP + L-Arginine + tRNA(Arg) <=> AMP + Diphosphate + L-Arginyl-tRNA(Arg) (R03646, EC 6.1.1.19). Catalysed by arginyl-tRNA synthetase: CEW88_06575.
- L-Asparaginyl-tRNA(Asn) => L-Aspartyl-tRNA(Asn). L-Asparaginyl-tRNA(Asn) + L-Glutamate + Orthophosphate + ADP <=> L-Aspartyl-tRNA(Asn) + L-Glutamine + ATP + H2O (R04212, EC 6.3.5.6). Catalysed by aspartyl-tRNA(Asn)/glutamyl-tRNA(Gln) amidotransferase subunit A: CEW88_01670, CEW88_13780; aspartyl-tRNA(Asn)/glutamyl-tRNA(Gln) amidotransferase subunit B: CEW88_05815; aspartyl-tRNA(Asn)/glutamyl-tRNA(Gln) amidotransferase subunit C: CEW88_13775.
- L-Cysteine => L-Cysteinyl-tRNA(Cys). ATP + L-Cysteine + tRNA(Cys) <=> AMP + Diphosphate + L-Cysteinyl-tRNA(Cys) (R03650, EC 6.1.1.16). Catalysed by cysteinyl-tRNA synthetase: CEW88_09475.
- Glutaminyl-tRNA => L-Glutamyl-tRNA(Gln). Glutaminyl-tRNA + L-Glutamate + Orthophosphate + ADP <=> L-Glutamyl-tRNA(Gln) + L-Glutamine + ATP + H2O (R03905, EC 6.3.5.7). Catalysed by aspartyl-tRNA(Asn)/glutamyl-tRNA(Gln) amidotransferase subunit A: CEW88_01670, CEW88_13780; aspartyl-tRNA(Asn)/glutamyl-tRNA(Gln) amidotransferase subunit B: CEW88_05815; aspartyl-tRNA(Asn)/glutamyl-tRNA(Gln) amidotransferase subunit C: CEW88_13775.
- Glycine => Glycyl-tRNA(Gly). ATP + Glycine + tRNA(Gly) <=> AMP + Diphosphate + Glycyl-tRNA(Gly) (R03654, EC 6.1.1.14). Catalysed by glycyl-tRNA synthetase alpha chain: CEW88_17535; glycyl-tRNA synthetase beta chain: CEW88_11005.
- L-Histidine => L-Histidyl-tRNA(His). ATP + L-Histidine + tRNA(His) <=> AMP + Diphosphate + L-Histidyl-tRNA(His) (R03655, EC 6.1.1.21). Catalysed by histidyl-tRNA synthetase: CEW88_13210.
- L-Isoleucine => L-Isoleucyl-tRNA(Ile). ATP + L-Isoleucine + tRNA(Ile) <=> AMP + Diphosphate + L-Isoleucyl-tRNA(Ile) (R03656, EC 6.1.1.5). Catalysed by isoleucyl-tRNA synthetase: CEW88_04220.
- L-Leucine => L-Leucyl-tRNA. ATP + L-Leucine + tRNA(Leu) <=> AMP + Diphosphate + L-Leucyl-tRNA (R03657, EC 6.1.1.4). Catalysed by leucyl-tRNA synthetase: CEW88_12615.
- L-Lysine => L-Lysyl-tRNA. ATP + L-Lysine + tRNA(Lys) <=> AMP + Diphosphate + L-Lysyl-tRNA (R03658, EC 6.1.1.6). Catalysed by lysyl-tRNA synthetase, class I: CEW88_03165.
- L-Methionine => L-Methionyl-tRNA. ATP + L-Methionine + tRNA(Met) <=> AMP + Diphosphate + L-Methionyl-tRNA (R03659, EC 6.1.1.10). Catalysed by methionyl-tRNA synthetase: CEW88_04070.
- L-Methionyl-tRNA + 10-Formyltetrahydrofolate <=> Tetrahydrofolate + N-Formylmethionyl-tRNA (R03940, EC 2.1.2.9). Catalysed by methionyl-tRNA formyltransferase: CEW88_01645.
- L-Phenylalanine => L-Phenylalanyl-tRNA(Phe). ATP + L-Phenylalanine + tRNA(Phe) <=> AMP + Diphosphate + L-Phenylalanyl-tRNA(Phe) (R03660, EC 6.1.1.20). Catalysed by phenylalanyl-tRNA synthetase alpha chain: CEW88_12595; phenylalanyl-tRNA synthetase beta chain: CEW88_03070.
- L-Proline => L-Prolyl-tRNA(Pro). ATP + L-Proline + tRNA(Pro) <=> AMP + Diphosphate + L-Prolyl-tRNA(Pro) (R03661, EC 6.1.1.15). Catalysed by prolyl-tRNA synthetase: CEW88_13670.
- L-Serine => L-Seryl-tRNA(Ser). ATP + L-Serine + tRNA(Ser) <=> AMP + Diphosphate + L-Seryl-tRNA(Ser) (R03662, EC 6.1.1.11). Catalysed by seryl-tRNA synthetase: CEW88_06015.
- L-Threonine => L-Threonyl-tRNA(Thr). ATP + L-Threonine + tRNA(Thr) <=> AMP + Diphosphate + L-Threonyl-tRNA(Thr) (R03663, EC 6.1.1.3). Catalysed by threonyl-tRNA synthetase: CEW88_05560.
- L-Tryptophan => L-Tryptophanyl-tRNA(Trp). ATP + L-Tryptophan + tRNA(Trp) <=> AMP + Diphosphate + L-Tryptophanyl-tRNA(Trp) (R03664, EC 6.1.1.2). Catalysed by tryptophanyl-tRNA synthetase: trpS (CEW88_01435), trpS (CEW88_11880).
- L-Valine => L-Valyl-tRNA(Val). ATP + L-Valine + tRNA(Val) <=> AMP + Diphosphate + L-Valyl-tRNA(Val) (R03665, EC 6.1.1.9). Catalysed by valyl-tRNA synthetase: CEW88_05110.
- L-Aspartate => L-Aspartyl-tRNA(Asp). tRNA(Asp) + L-Aspartate + ATP <=> L-Aspartyl-tRNA(Asp) + Diphosphate + AMP (R05577, EC 6.1.1.12). Catalysed by aspartyl-tRNA synthetase: CEW88_12825.
- L-Glutamate => L-Glutamyl-tRNA(Glu). tRNA(Glu) + L-Glutamate + ATP <=> L-Glutamyl-tRNA(Glu) + Diphosphate + AMP (R05578, EC 6.1.1.17). Catalysed by glutamyl-tRNA synthetase: CEW88_01255, CEW88_07700.
- L-Serine => L-Seryl-tRNA(Sec). ATP + L-Serine + tRNA(Sec) <=> AMP + Diphosphate + L-Seryl-tRNA(Sec) (R08218, EC 6.1.1.11). Catalysed by seryl-tRNA synthetase: CEW88_06015.

[Other genes on the map]
- CEW88_04065: tRNA-Ser [K14233]
- CEW88_03100: tRNA-Trp [K14235]

This pathway is Aminoacyl-tRNA biosynthesis - Alloyangia pacifica.
KEGG pathway ypac00970
Class: Genetic Information Processing > Translation
